A KEGG organism pathway
Organism: Candidatus Velamenicoccus archaeovorus (Prokaryotes > Bacteria > Omnitrophota > Velamenicoccus)
The steps and any description are KEGG's general ones. This genome's genes are matched to them by orthology.
Only part of this genome's gene assignments is listed here.

Reactions
Glycerone phosphate => D-Glyceraldehyde 3-phosphate. D-Glyceraldehyde 3-phosphate <=> Glycerone phosphate (R01015, EC 5.3.1.1). Catalysed by triosephosphate isomerase (TIM): BU251_04060.

This pathway is Inositol phosphate metabolism - Candidatus Velamenicoccus archaeovorus.
KEGG pathway vai00562
Class: Metabolism > Carbohydrate metabolism
